Pyrimidine salvage in Candidatus Chazhemtobacterium aquaticus

Genome GCF_009936135.1 (Other_Bacteria); 2 of 11 orthologous groups present.

- NrdA, Ribonucleotide reductase alpha subunit (COG0209; EC 1.17.4.1): MICH65_RS00440 (WP_236870855.1, 845 aa)
- Tdk, Thymidine kinase (COG1435; EC 2.7.1.21): MICH65_RS00940 (WP_161931562.1, 230 aa)
Not found in this genome: Cdd (COG0295), SsnA (COG0402), Upp (COG0035), PyrR (COG2065), Udk (COG0572), DeoA (COG0213), NrdB (COG0208), Udp (COG2820), URH1 (COG1957)
